Carbohydrate-active enzymes of one genome, by CAZy family (locus or protein name [GenBank protein]).
Glycoside Hydrolases (GH) in 61 proteins; GlycosylTransferases (GT) in 28 proteins; Polysaccharide Lyases (PL) in 1 proteins; Carbohydrate Esterases (CE) in 4 proteins; Auxiliary Activitys (AA) in 1 proteins; Carbohydrate-Binding Modules (CBM) in 8 proteins

GH1 (9): FEF08_03430 [QCS45715.1]; FEF08_02080 [QCS45478.1]; FEF08_03135 [QCS45664.1]; FEF08_00170 (LacG) [QCS45159.1]; FEF08_05615 [QCS46093.1]; FEF08_11665 [QCS47192.1]; FEF08_01850 [QCS45438.1]; FEF08_10020 (AscB) [QCS46900.1]; FEF08_03365 [QCS45704.1]
GH2 (1): FEF08_08185 [QCS46568.1]
GH3 (1): FEF08_03420 [QCS45713.1]
GH4 (4): FEF08_05455 [QCS46063.1]; FEF08_03125 [QCS45662.1]; FEF08_14950 [QCS47813.1]; FEF08_10025 [QCS46901.1]
GH13 (6): FEF08_02505 (TreC) [QCS45553.1]; FEF08_13970 [QCS47579.1]; FEF08_02075 [QCS45477.1]; FEF08_07355 [QCS46415.1]; FEF08_14925 (fragment) [QCS47808.1]; FEF08_14920 (GtfA) [QCS47807.1]
GH16 (1): FEF08_03105 [QCS47644.1]
GH23 (4): FEF08_09275 [QCS46771.1]; FEF08_03200 [QCS45677.1]; FEF08_01370 [QCS45370.1]; FEF08_05720 [QCS46113.1]
GH28 (2): FEF08_12710 [QCS47373.1]; FEF08_12680 [QCS47368.1]
GH32 (4): FEF08_15120 [QCS47836.1]; FEF08_09225 [QCS46763.1]; FEF08_09180 [QCS46754.1]; FEF08_14800 [QCS47788.1]
GH36 (3): FEF08_14930 [QCS47809.1]; FEF08_08190 [QCS46569.1]; FEF08_15745 [QCS47935.1]
GH38 (1): FEF08_12805 [QCS47389.1]
GH43 (1): FEF08_11980 [QCS47247.1]
GH43+CBM91 (1): FEF08_12690 [QCS47370.1]
GH51 (1): FEF08_12010 [QCS47252.1]
GH53+CBM61 (1): FEF08_00185 [QCS45162.1]
GH65 (2): FEF08_02295 [QCS45515.1]; FEF08_13935 [QCS47572.1]
GH73 (4): FEF08_14390 [QCS47726.1]; FEF08_06265 [QCS46214.1]; FEF08_13580 [QCS47508.1]; FEF08_02460 [QCS47640.1]
GH73+CBM50 (1): FEF08_06890 [QCS46326.1]
GH73+CBM50+CBM50+CBM50+CBM50+CBM50+CBM50 (1): FEF08_12980 [QCS47419.1]
GH78 (1): FEF08_07240 [QCS46392.1]
GH85 (1): FEF08_01010 (fragment) [QCS45312.1]
GH88 (2): FEF08_11000 [QCS47077.1]; FEF08_11010 [QCS47079.1]
GH92 (1): FEF08_12820 [QCS47392.1]
GH105 (1): FEF08_01085 [QCS45324.1]
GH125 (1): FEF08_12810 [QCS47390.1]
GH154 (1): FEF08_11005 [QCS47078.1]
GH170 (2): FEF08_03530 [QCS45733.1]; FEF08_06805 [QCS46310.1]
GH172 (2): FEF08_01680 [QCS45411.1]; FEF08_03795 [QCS45782.1]
GT1 (1): FEF08_05480 [QCS46068.1]
GT2 (8): FEF08_01250 [QCS45351.1]; FEF08_02195 [QCS45498.1]; FEF08_04740 [QCS45953.1]; FEF08_09860 [QCS46870.1]; FEF08_09840 [QCS46866.1]; FEF08_03005 [QCS45640.1]; FEF08_04815 [QCS45967.1]; FEF08_04750 [QCS45955.1]
GT2+GT2 (1): FEF08_04800 [QCS45965.1]
GT4 (8): FEF08_04820 [QCS45968.1]; FEF08_09845 [QCS46867.1]; FEF08_05100 [QCS46013.1]; FEF08_09865 [QCS46871.1]; FEF08_09900 (fragment) [QCS46876.1]; FEF08_09850 [QCS46868.1]; FEF08_05105 [QCS46014.1]; FEF08_09880 [QCS46874.1]
GT8 (2): FEF08_07740 [QCS46488.1]; FEF08_07735 [QCS46487.1]
GT14 (1): FEF08_04825 [QCS45969.1]
GT28 (1): FEF08_04270 (MurG) [QCS45869.1]
GT51 (3): FEF08_12790 [QCS47386.1]; FEF08_10095 [QCS46913.1]; FEF08_06940 [QCS46336.1]
GT119 (2): FEF08_06485 [QCS46254.1]; FEF08_03040 [QCS45646.1]
GTnc (1): FEF08_04745 [QCS45954.1]
PL9 (1): FEF08_02925 [QCS45626.1]
CE4 (1): FEF08_10470 [QCS46980.1]
CE8 (1): FEF08_12700 (fragment) [QCS47372.1]
CE9 (1): FEF08_06190 (NagA) [QCS46200.1]
CE12 (1): FEF08_12770 [QCS47382.1]
AA10 (1): FEF08_05015 [QCS46000.1]
CBM34+GH13 (1): FEF08_07510 [QCS46445.1]
CBM50 (3): FEF08_06140 [QCS46193.1]; FEF08_02775 [QCS45600.1]; FEF08_06620 [QCS46276.1]

The entry described above is Enterococcus faecium VB3240.